Riboflavin/FAD biosynthesis in Candidatus Nitrososphaera gargensis Ga9.2

Genome GCF_000303155.1 (Nitrososphaerota); 8 of 12 orthologous groups present.

- gch3, Archaeal GTP cyclohydrolase III (COG2429; EC 3.5.4.29): NGAR_RS15330 (WP_015020712.1, 250 aa)
- ArfB, 2-amino-5-formylamino-6-ribosylaminopyrimidin-4-one 5'-monophosphate deformylase (COG1402; EC 3.5.1.102): NGAR_RS03275 (WP_148680902.1, 136 aa), NGAR_RS10590 (WP_015019731.1, 235 aa)
- RibD2, 5-amino-6-(5-phosphoribosylamino)uracil reductase (COG1985; EC 1.1.1.193): NGAR_RS15320 (WP_015020710.1, 224 aa)
- RibB, 3,4-dihydroxy-2-butanone 4-phosphate synthase (COG0108; EC 4.1.99.12): NGAR_RS15340 (WP_015020714.1, 226 aa)
- RibE, 6,7-dimethyl-8-ribityllumazine synthase (COG0054; EC 2.5.1.78): NGAR_RS15335 (WP_148681595.1, 155 aa)
- RibC, Riboflavin synthase (COG0307; EC 2.5.1.9): NGAR_RS15345 (WP_015020716.1, 197 aa)
- RifK, Archaeal riboflavin kinase (COG1339; EC 2.7.1.161): NGAR_RS09030 (WP_015019396.1, 235 aa)
- RibL, FAD synthase (COG0615; EC 2.7.7.2): NGAR_RS09025 (WP_015019395.1, 208 aa)
Not found in this genome: ribA (COG0807), RibD1 (COG0117), RibCA (COG1731), RibF1 (COG0196)
